Protein modification > dephosphorylation > serine/threonine protein phosphatase superfamily > PPP Fe-Zn-dependent phosphatase families > PP2A phosphatase complexes > B-type regulatory component
Cyanidioschyzon merolae, MapMan bin assignment (Mercator4 X4, Ensembl Plants 39)

Identifier: 18.10.1.1.2.2
Parent bin: Protein modification > dephosphorylation > serine/threonine protein phosphatase superfamily > PPP Fe-Zn-dependent phosphatase families > PP2A phosphatase complexes

Genes assigned to this bin (1):
- CYME_CMS430C (protein phosphatase 2A B55 regulatory subunit)
